Pentose and glucuronate interconversion in Arthrobacter ulcerisalmonis

Class: Carbohydrate metabolism. Proteins placed by automatic annotation (unreviewed entries).

Member: glucuronate isomerase (EC 5.3.1.12). Genes: uxaC (PSET11_00855, A0A3P5X1S2)
  D-glucuronate = D-fructuronate [RHEA:13049]
